A KEGG organism pathway
Organism: Streptomyces tsukubensis (Prokaryotes > Bacteria > Actinomycetota > Streptomyces)
Projected from a reference pathway through KEGG orthologs, so not all of it need apply to this organism.
Only part of this genome's gene assignments is listed here.

[Reaction sequence 1 (genes listed for only part of it)]
1) GTP => Formamidopyrimidine nucleoside triphosphate. GTP + H2O <=> Formamidopyrimidine nucleoside triphosphate (R00428, EC 3.5.4.16). Catalysed by GTP cyclohydrolase IA: B7R87_18865.
2) Formamidopyrimidine nucleoside triphosphate => 2,5-Diaminopyrimidine nucleoside triphosphate. Formamidopyrimidine nucleoside triphosphate + H2O <=> 2,5-Diaminopyrimidine nucleoside triphosphate + Formate (R05046, EC 3.5.4.16). Catalysed by GTP cyclohydrolase IA: B7R87_18865.
3) 2,5-Diaminopyrimidine nucleoside triphosphate <=> 2,5-Diamino-6-(5'-triphosphoryl-3',4'-trihydroxy-2'-oxopentyl)-amino-4-oxopyrimidine (R05048, EC 3.5.4.16). Catalysed by GTP cyclohydrolase IA: B7R87_18865.
4) 2,5-Diamino-6-(5'-triphosphoryl-3',4'-trihydroxy-2'-oxopentyl)-amino-4-oxopyrimidine => 7,8-Dihydroneopterin 3'-triphosphate. 7,8-Dihydroneopterin 3'-triphosphate + H2O <=> 2,5-Diamino-6-(5'-triphosphoryl-3',4'-trihydroxy-2'-oxopentyl)-amino-4-oxopyrimidine (R04639, EC 3.5.4.16). Catalysed by GTP cyclohydrolase IA: B7R87_18865.
5) 7,8-Dihydroneopterin 3'-triphosphate => Dihydroneopterin phosphate. Reaction R04638.
6) Dihydroneopterin phosphate => 7,8-Dihydroneopterin. Reaction R04621.
  Alternative to steps 5-6: 7,8-Dihydroneopterin 3'-triphosphate => 7,8-Dihydroneopterin. 7,8-Dihydroneopterin 3'-triphosphate + 3 H2O <=> 7,8-Dihydroneopterin + 3 Orthophosphate (R04620, EC 3.1.3.1). Catalysed by alkaline phosphatase D: B7R87_06925, B7R87_08110.
7) 7,8-Dihydroneopterin => 6-(Hydroxymethyl)-7,8-dihydropterin. 7,8-Dihydroneopterin <=> Glycolaldehyde + 6-(Hydroxymethyl)-7,8-dihydropterin (R03504, EC 4.1.2.25). Catalysed by 7,8-dihydroneopterin aldolase/epimerase/oxygenase: B7R87_18940.
8) 6-(Hydroxymethyl)-7,8-dihydropterin => 6-Hydroxymethyl-7,8-dihydropterin diphosphate. Reaction R03503.
9) From the product of step 7: 6-(Hydroxymethyl)-7,8-dihydropterin => Dihydropteroate. Reaction R03066.
10) From the product of step 8: 6-Hydroxymethyl-7,8-dihydropterin diphosphate => Dihydropteroate. Reaction R03067.
11) Dihydropteroate => Dihydrofolate. ATP + Dihydropteroate + L-Glutamate <=> ADP + Orthophosphate + Dihydrofolate (R02237, EC 6.3.2.12, 6.3.2.17). Catalysed by dihydrofolate synthase / folylpolyglutamate synthase: B7R87_09365.
12) Dihydrofolate <=> Tetrahydrofolate. Reaction R00936 or R00939.

[Further reactions]
  7,8-Dihydroneopterin => 7,8-Dihydroxanthopterin. 7,8-Dihydroneopterin + Oxygen <=> 7,8-Dihydroxanthopterin + Formate + Glycolaldehyde (R11037, EC 1.13.11.81). Catalysed by 7,8-dihydroneopterin aldolase/epimerase/oxygenase: B7R87_18940.
  7,8-Dihydroneopterin <=> 7,8-Dihydromonapterin (R11073, EC 5.1.99.8). Catalysed by 7,8-dihydroneopterin aldolase/epimerase/oxygenase: B7R87_18940.
  Tetrahydrofolate <=> THF-L-glutamate. ATP + Tetrahydrofolate + L-Glutamate <=> ADP + Orthophosphate + THF-L-glutamate (R00942, EC 6.3.2.17). Catalysed by dihydrofolate synthase / folylpolyglutamate synthase: B7R87_09365.
  4a-Hydroxytetrahydrobiopterin => Dihydrobiopterin. 4a-Hydroxytetrahydrobiopterin <=> Dihydrobiopterin + H2O (R04734, EC 4.2.1.96). Catalysed by 4a-hydroxytetrahydrobiopterin dehydratase: B7R87_18660.
  THF-polyglutamate <=> THF-polyglutamate. ATP + THF-polyglutamate(n) + L-Glutamate <=> ADP + Orthophosphate + THF-polyglutamate(n+1) (R04241, EC 6.3.2.17). Catalysed by dihydrofolate synthase / folylpolyglutamate synthase: B7R87_09365.

Name of this pathway: Folate biosynthesis - Streptomyces tsukubensis
KEGG pathway stsu00790
Class: Metabolism > Metabolism of cofactors and vitamins
